# Phytohormone action > jasmonic acid > perception and signal transduction > receptor complex > component COI

Organism: Miscanthus sinensis
Source: MapMan bin assignment (PLAZA 5.0)

Genes assigned to this bin (6):
Misin01G406000, Misin02G402500, Misin05G334400, Misin06G332600, Misin16G152800, Misin17G160500

Identifier: 11.7.2.1.1
Parent bin: Phytohormone action > jasmonic acid > perception and signal transduction > receptor complex
